A KEGG organism pathway
Organism: Burkholderia cenocepacia H111 (Prokaryotes > Bacteria > Betaproteobacteria > Burkholderia)
Projected from a reference pathway through KEGG orthologs, so not all of it need apply to this organism.

## Reaction sequence 1
1. GTP => 2,5-Diamino-6-(5-phospho-D-ribosylamino)pyrimidin-4(3H)-one. GTP + 4 H2O <=> Formate + 2,5-Diamino-6-(5-phospho-D-ribosylamino)pyrimidin-4(3H)-one + 2 Orthophosphate (R00425, EC 3.5.4.25). Catalysed by GTP cyclohydrolase II: I35_5751; 3,4-dihydroxy 2-butanone 4-phosphate synthase / GTP cyclohydrolase II: ribB (I35_0816), I35_5378.
2. 2,5-Diamino-6-(5-phospho-D-ribosylamino)pyrimidin-4(3H)-one => 5-Amino-6-(5'-phosphoribosylamino)uracil. 2,5-Diamino-6-(5-phospho-D-ribosylamino)pyrimidin-4(3H)-one + H2O <=> 5-Amino-6-(5'-phosphoribosylamino)uracil + Ammonia (R03459, EC 3.5.4.26). Catalysed by diaminohydroxyphosphoribosylaminopyrimidine deaminase / 5-amino-6-(5-phosphoribosylamino)uracil reductase: ribD (I35_0819).
3. 5-Amino-6-(5'-phosphoribosylamino)uracil => 5-Amino-6-(5'-phospho-D-ribitylamino)uracil. 5-Amino-6-(5'-phospho-D-ribitylamino)uracil + NADP+ <=> 5-Amino-6-(5'-phosphoribosylamino)uracil + NADPH + H+ (R03458, EC 1.1.1.193). Catalysed by diaminohydroxyphosphoribosylaminopyrimidine deaminase / 5-amino-6-(5-phosphoribosylamino)uracil reductase: ribD.
4. 5-Amino-6-(5'-phospho-D-ribitylamino)uracil => 5-Amino-6-(1-D-ribitylamino)uracil. 5-Amino-6-(5'-phospho-D-ribitylamino)uracil + H2O <=> 5-Amino-6-(1-D-ribitylamino)uracil + Orthophosphate (R07280, EC 3.1.3.104). Catalysed by FMN hydrolase / 5-amino-6-(5-phospho-D-ribitylamino)uracil phosphatase: I35_4487.
5. New starting compound: D-Ribulose 5-phosphate => L-3,4-Dihydroxybutan-2-one 4-phosphate. D-Ribulose 5-phosphate <=> L-3,4-Dihydroxybutan-2-one 4-phosphate + Formate (R07281, EC 4.1.99.12). Catalysed by 3,4-dihydroxy 2-butanone 4-phosphate synthase: ribB (I35_2753); 3,4-dihydroxy 2-butanone 4-phosphate synthase / GTP cyclohydrolase II: ribB, I35_5378.
6. 5-Amino-6-(1-D-ribitylamino)uracil + L-3,4-Dihydroxybutan-2-one 4-phosphate => 6,7-Dimethyl-8-(D-ribityl)lumazine. 5-Amino-6-(1-D-ribitylamino)uracil + L-3,4-Dihydroxybutan-2-one 4-phosphate <=> 6,7-Dimethyl-8-(D-ribityl)lumazine + 2 H2O + Orthophosphate (R04457, EC 2.5.1.78). Catalysed by 6,7-dimethyl-8-ribityllumazine synthase: ribH (I35_0815).
7. 6,7-Dimethyl-8-(D-ribityl)lumazine => Riboflavin. 2 6,7-Dimethyl-8-(D-ribityl)lumazine <=> Riboflavin + 5-Amino-6-(1-D-ribitylamino)uracil (R00066, EC 2.5.1.9). Catalysed by riboflavin synthase: ribE (I35_0818), I35_4727.
8. Riboflavin => FMN. ATP + Riboflavin <=> ADP + FMN (R00549, EC 2.7.1.26). Catalysed by riboflavin kinase / FMN adenylyltransferase: I35_2583.
9. FMN => FAD. ATP + FMN <=> Diphosphate + FAD (R00161, EC 2.7.7.2). Catalysed by riboflavin kinase / FMN adenylyltransferase: I35_2583.

## Further reactions
FMN => Riboflavin. FMN + H2O <=> Riboflavin + Orthophosphate (R00548, EC 3.1.3.102). Catalysed by FMN hydrolase / 5-amino-6-(5-phospho-D-ribitylamino)uracil phosphatase: I35_4487.
FMN => Reduced FMN. Reduced FMN + NAD+ <=> FMN + NADH + H+ (R05705, EC 1.5.1.36). Catalysed by flavin reductase (NADH): hpaC (I35_5997), I35_4534.
Reduced FMN => Dimethylbenzimidazole. Reduced FMN + Oxygen <=> Dimethylbenzimidazole + D-Erythrose 4-phosphate + H2O (R09083, EC 1.13.11.79). Catalysed by 5,6-dimethylbenzimidazole synthase: I35_0677.
Dimethylallyl phosphate + Reduced FMN => Prenylated FMNH2. Dimethylallyl phosphate + Reduced FMN <=> Prenylated FMNH2 + Orthophosphate (R11225, EC 2.5.1.129). Catalysed by flavin prenyltransferase: ubiX (I35_6162), I35_0362.
FMN => Reduced FMN. Reduced FMN + NADP+ <=> FMN + NADPH + H+ (R05706, EC 1.5.1.38). Catalysed by FMN reductase: msuE (I35_7050), I35_6313.
Riboflavin => Reduced riboflavin. Reduced riboflavin + NAD+ <=> Riboflavin + NADH + H+ (R09750, EC 1.5.1.36). Catalysed by flavin reductase (NADH): hpaC, I35_4534.
FAD => FADH2. FADH2 + NAD+ <=> FAD + NADH + H+ (R09748, EC 1.5.1.36). Catalysed by flavin reductase (NADH): hpaC, I35_4534.
Dimethylallyl diphosphate => Dimethylallyl phosphate. Dimethylallyl diphosphate + H2O <=> Dimethylallyl phosphate + Orthophosphate (R12896, EC 3.6.1.-). Catalysed by ADP-ribose diphosphatase: I35_2253.

The pathway described above: Riboflavin metabolism - Burkholderia cenocepacia H111
KEGG pathway bceo00740
Class: Metabolism > Metabolism of cofactors and vitamins

## Modules complete in this genome
Riboflavin biosynthesis, plants and bacteria, GTP => riboflavin/FMN/FAD (M00125)
